# Mismatch repair - Rickettsia bellii RML369-C
KEGG pathway rbe03430
Organism: Rickettsia bellii RML369-C (Prokaryotes > Bacteria > Alphaproteobacteria > Rickettsia)
The steps and any description are KEGG's general ones. This genome's genes are matched to them by orthology.
Class: Genetic Information Processing > Replication and repair

[Genes]
* mutS (RBE_0388): DNA mismatch repair protein MutS [K03555]
* mutL (RBE_1387): DNA mismatch repair protein MutL [K03572]
* uvrD (RBE_0685): DNA helicase II [K03657; EC 5.6.2.4]
* xseA (RBE_0208): Exodeoxyribonuclease VII large subunit [K03601; EC 3.1.11.6]
* xseB (RBE_0766): Exodeoxyribonuclease VII small subunit [K03602; EC 3.1.11.6]
* recJ (RBE_0295): Single-stranded-DNA-specific exonuclease RecJ [K07462; EC 3.1.-.-]
* ssb (RBE_0161): Single-stranded DNA-binding protein [K03111]
* dnaE (RBE_0074): DNA polymerase III alpha chain [K02337; EC 2.7.7.7]
* dnaN (RBE_0656): DNA polymerase III beta chain [K02338; EC 2.7.7.7]
* dnaX (RBE_0047): DNA polymerase III gamma and tau chains [K02343; EC 2.7.7.7]
* holA (RBE_1106): DNA polymerase III delta subunit [K02340; EC 2.7.7.7]
* holB (RBE_1148): DNA polymerase III delta subunit [K02341; EC 2.7.7.7]
* dnaQ (RBE_0362): DNA polymerase III epsilon chain [K02342; EC 2.7.7.7]
* holC (RBE_1421): DNA polymerase III chi subunit HolC [K02339; EC 2.7.7.7]
* ligA (RBE_0193): DNA ligase, NAD-dependent [K01972; EC 6.5.1.2]
* dam2 (RBE_0415): Site-specific DNA adenine methylase [K06223; EC 2.1.1.72]
